# Glycosaminoglycan degradation - Cryptotermes secundus (drywood termite)
KEGG pathway csec00531
Organism: Cryptotermes secundus (drywood termite) (Eukaryotes > Animals > Insects > other Insecta)
Projected from a reference pathway through KEGG orthologs, so not all of it need apply to this organism.
Class: Metabolism > Glycan biosynthesis and metabolism

[Heparan sulfate degradation (module M00078, complete in this genome)]
(1) Heparan sulfate <=> (GlcA)2 (GlcN)1 (GlcNAc)1 (LIdoA)1 (S)4. Heparan sulfate + H2O <=> Heparan sulfate + G13034 (R07811, EC 3.2.1.166). Catalysed by heparanase: 111863723.
(2) (GlcA)2 (GlcN)1 (GlcNAc)1 (LIdoA)1 (S)4 => (GlcA)2 (GlcN)1 (GlcNAc)1 (LIdoA)1 (S)3. G13034 + H2O <=> G13035 + Sulfate (R07812, EC 3.1.6.13). Catalysed by iduronate 2-sulfatase: Ids (111870513).
(3) (GlcA)2 (GlcN)1 (GlcNAc)1 (LIdoA)1 (S)3 => (GlcA)2 (GlcN)1 (GlcNAc)1 (S)3. G13035 + H2O <=> G13036 + L-Iduronic acid (R07813, EC 3.2.1.76). Catalysed by L-iduronidase: 111869873.
(4) (GlcA)2 (GlcN)1 (GlcNAc)1 (S)3 => (GlcA)2 (GlcN)1 (GlcNAc)1 (S)2. G13036 + H2O <=> G13037 + Sulfate (R07814, EC 3.10.1.1). Catalysed by N-sulfoglucosamine sulfohydrolase: Sgsh (111862267).
(5) (GlcA)2 (GlcN)1 (GlcNAc)1 (S)2 => (GlcA)2 (GlcNAc)2 (S)2. Acetyl-CoA + G13037 <=> CoA + G13038 (R07815, EC 2.3.1.78). Catalysed by heparan-alpha-glucosaminide N-acetyltransferase: 111861261, Hgsnat (111873685).
(6) (GlcA)2 (GlcNAc)2 (S)2 => (GlcA)2 (GlcNAc)1 (S)2. G13038 + H2O <=> G13039 + N-Acetyl-D-glucosamine (R07816, EC 3.2.1.50). Catalysed by alpha-N-acetylglucosaminidase: Naglu (111873063).
(7) (GlcA)2 (GlcNAc)1 (S)2 => (GlcA)2 (GlcNAc)1 (S)1. Reaction R07817. No gene is listed for this step.
(8) (GlcA)2 (GlcNAc)1 (S)1 => (GlcA)1 (GlcNAc)1 (S)1. G13040 + H2O <=> G09660 + D-Glucuronate (R07818, EC 3.2.1.31). Catalysed by beta-glucuronidase: 111866283, 111866292, 111870646.
(9) (GlcA)1 (GlcNAc)1 (S)1 => (GlcA)1 (GlcNAc)1. G09660 + H2O <=> G02632 + Sulfate (R07819, EC 3.1.6.14). Catalysed by N-acetylglucosamine-6-sulfatase: 111864097.

[Keratan sulfate degradation (module M00079, partly present)]
(1) Keratan sulfate => (Gal)2 (GlcNAc)2 (S)3. Reaction R07805. No gene is listed for this step.
(2) (Gal)2 (GlcNAc)2 (S)3 => (Gal)2 (GlcNAc)2 (S)2. Reaction R07806. No gene is listed for this step.
(3) (Gal)2 (GlcNAc)2 (S)2 => (Gal)1 (GlcNAc)2 (S)2. G01977 + H2O <=> G13073 + D-Galactose (R07807, EC 3.2.1.23). Catalysed by beta-galactosidase: 111861571.
(4) (Gal)1 (GlcNAc)2 (S)2 => (Gal)1 (GlcNAc)2 (S)1. G13073 + H2O <=> G13074 + Sulfate (R07808, EC 3.1.6.14). Catalysed by N-acetylglucosamine-6-sulfatase: 111864097.
(5) (Gal)1 (GlcNAc)2 (S)1 => (Gal)1 (GlcNAc)1 (S)1. G13074 + H2O <=> G01391 + N-Acetyl-D-glucosamine (R07809, EC 3.2.1.52). Catalysed by hexosaminidase: Hexo2 (111866751), Hexo1 (111869359), 111874796.
* Alternative to steps 4-5: (Gal)1 (GlcNAc)2 (S)2 => (Gal)1 (GlcNAc)1 (S)1. G13073 + H2O <=> G01391 + N-Acetyl-D-glucosamine 6-sulfate (R07810, EC 3.2.1.52). Catalysed by hexosaminidase: Hexo2, Hexo1, 111874796.

[Dermatan sulfate degradation (module M00076, partly present)]
(1) Dermatan sulfate => (GalNAc)2 (GlcA)1 (LIdoA)1 (S)3. Reaction R07820. No gene is listed for this step.
(2) (GalNAc)2 (GlcA)1 (LIdoA)1 (S)3 => (GalNAc)2 (GlcA)1 (LIdoA)1 (S)2. G13041 + H2O <=> G13042 + Sulfate (R07821, EC 3.1.6.13). Catalysed by iduronate 2-sulfatase: Ids.
(3) (GalNAc)2 (GlcA)1 (LIdoA)1 (S)2 => (GalNAc)2 (GlcA)1 (S)2. G13042 + H2O <=> G12336 + L-Iduronic acid (R07822, EC 3.2.1.76). Catalysed by L-iduronidase: 111869873.
(4) (GalNAc)2 (GlcA)1 (S)2 => (GalNAc)2 (GlcA)1 (S)1. G12336 + H2O <=> G13043 + Sulfate (R07823, EC 3.1.6.12). Catalysed by arylsulfatase B: 111871491.
(5) (GalNAc)2 (GlcA)1 (S)1 => DWA-2. Reaction R07824. No gene is listed for this step.

[Further reactions]
* (GlcA)2 (GlcNAc)2 => (GlcA)1 (GlcNAc)2. G00526 + H2O <=> G00711 + D-Glucuronate (R10830, EC 3.2.1.31). Catalysed by beta-glucuronidase: 111866283, 111866292, 111870646.

[Other genes on the map]
* 111861403: arylsulfatase
* 111861404: arylsulfatase
* 111861406: arylsulfatase
* 111868003: arylsulfatase
* 111874291: arylsulfatase

[Modules complete in this genome]
* Heparan sulfate degradation (M00078)
